ADP-L-glycero-beta-D-manno-heptose biosynthesis in Yersinia thracica

Class: Nucleotide-sugar biosynthesis. Proteins placed by automatic annotation (unreviewed entries).

Sub-pathway: ADP-L-glycero-beta-D-manno-heptose from D-glycero-beta-D-manno-heptose 7-phosphate
Step 3 of 4: D-glycero-beta-D-manno-heptose 1-phosphate adenylyltransferase (EC 2.7.7.70); D-glycero-beta-D-manno-heptose-7-phosphate kinase (EC 2.7.1.167). Genes: rfaE (ERS008472_00281, A0A0T9NE65)
  D-glycero-beta-D-manno-heptose 1-phosphate + ATP + H(+) = ADP-D-glycero-beta-D-manno-heptose + diphosphate [RHEA:27465]
  D-glycero-beta-D-manno-heptose 7-phosphate + ATP = D-glycero-beta-D-manno-heptose 1,7-bisphosphate + ADP + H(+) [RHEA:27473]
Step 4 of 4: ADP-glyceromanno-heptose 6-epimerase (EC 5.1.3.20). Genes: rfaD (ERS008472_02608, A0A0T9Q0R8)
  ADP-D-glycero-beta-D-manno-heptose = ADP-L-glycero-beta-D-manno-heptose [RHEA:17577]
